# Protein biosynthesis > ribosome biogenesis > small ribosomal subunit (SSU) > SSU processome > pre-40S ribosomal subunit nuclear assembly > UtpB module > assembly factor (PWP2/UTP1)

Organism: Micromonas commoda
Source: MapMan bin assignment (PLAZA 5.0)

Genes assigned to this bin (1):
- MCO13G313

Identifier: 17.1.3.2.1.3.5
Parent bin: Protein biosynthesis > ribosome biogenesis > small ribosomal subunit (SSU) > SSU processome > pre-40S ribosomal subunit nuclear assembly > UtpB module
